Protein homeostasis > ubiquitin-proteasome system > ubiquitin-fold protein conjugation > ubiquitin conjugation (ubiquitylation) > ubiquitin-activating E1 protein (UBA)
Arabidopsis thaliana, MapMan bin assignment (PLAZA 5.0)

Identifier: 19.2.2.1.2
Parent bin: Protein homeostasis > ubiquitin-proteasome system > ubiquitin-fold protein conjugation > ubiquitin conjugation (ubiquitylation)

Genes assigned to this bin (2):
- UBA 2 (ubiquitin activating enzyme 2)
- UBA1 (ubiquitin-activating enzyme 1)
